Organism: Paracidovorax konjaci. Proteins placed by automatic annotation (unreviewed entries).

Member: phosphatidylglycerol--prolipoprotein diacylglyceryl transferase (EC 2.5.1.145). Genes: lgt (SAMN04489710_11162, A0A1I1WWF7)
  L-cysteinyl-[prolipoprotein] + a 1,2-diacyl-sn-glycero-3-phospho-(1'-sn-glycerol) = an S-1,2-diacyl-sn-glyceryl-L-cysteinyl-[prolipoprotein] + sn-glycerol 1-phosphate + H(+) [RHEA:56712]

Pathway: lipoprotein biosynthesis (diacylglyceryl transfer) (protein modification) in Paracidovorax konjaci.
